Organism: Carica papaya
Source: MapMan bin assignment (PLAZA 5.0)

Genes assigned to this bin (1):
- Cpa.g.sc0.161

MapMan bin: Vesicle trafficking > post-Golgi trafficking > vesicle tethering > RAB-GTPase guanyl-nucleotide exchange > RAB-H1 GTPase nucleotide exchange factor (LOT)
Identifier: 22.3.4.3.1
Parent bin: Vesicle trafficking > post-Golgi trafficking > vesicle tethering > RAB-GTPase guanyl-nucleotide exchange
